Lipoprotein biosynthesis (N-acyl transfer) in Alcanivorax borkumensis SK2

Class: Protein modification. Proteins placed by automatic annotation (unreviewed entries).

Member: apolipoprotein N-acyltransferase (EC 2.3.1.269). Genes: lnt (ABO_1940, Q0VN60)
  N-terminal S-1,2-diacyl-sn-glyceryl-L-cysteinyl-[lipoprotein] + a glycerophospholipid = N-acyl-S-1,2-diacyl-sn-glyceryl-L-cysteinyl-[lipoprotein] + a 2-acyl-sn-glycero-3-phospholipid + H(+) [RHEA:48228]
